# AREG
Organism: Homo sapiens
Evidence: text mining, prediction, high-throughput screens or automatic expansion of pathway diagrams; not curated as such by hand
Identifier: P15514
Protein name: Amphiregulin

Text-mined or predicted regulation:
AHR (Aryl hydrocarbon receptor) induces transcription of AREG [GEREDB; PMID 16929009]
Transcription factors without a cited paper, each regulates transcription of AREG: CDX2, NR1H2, ZNF318 [ReMap, DoRothEA confidence D]; CEBPA, CTCF, ETS1, FOXA1, GATA2, GATA3, HNF4A, STAT1, TAL1, TFAP2C [PAZAR, DoRothEA confidence D]; EBF1, EP300, MEF2A, MEF2C, PAX5, SPI1 [ENCODE-distal]; FOS [ARACNe-GTEx, PAZAR, DoRothEA confidence D]; HOXB13, NFKB1, RARA, RELA, SMAD3, SMAD4 [RegNetwork, TRED, DoRothEA confidence D]; KLF6 [ARACNe-GTEx, ReMap, DoRothEA confidence C]; TCF4 [JASPAR, ReMap, DoRothEA confidence C]